# Fatty acid degradation - Natator depressus (flatback sea turtle)
KEGG pathway nds00071
Organism: Natator depressus (flatback sea turtle) (Eukaryotes > Animals > Reptiles > Testudines)
The steps and any description are KEGG's general ones. This genome's genes are matched to them by orthology.
Only part of this genome's gene assignments is listed here.
Class: Metabolism > Lipid metabolism

beta-Oxidation (module M00087, complete in this genome):
(1) Palmitoyl-CoA => trans-Hexadec-2-enoyl-CoA. Palmitoyl-CoA + FAD <=> trans-Hexadec-2-enoyl-CoA + FADH2 (R01279, EC 1.3.3.6, 1.3.8.7, 1.3.8.8, 1.3.8.9). Catalysed by acyl-CoA oxidase: ACOX3 (141986807), ACOX1 (141998908); acyl-CoA dehydrogenase: ACADM (141992427); long-chain-acyl-CoA dehydrogenase: ACADL (141995638); very long chain acyl-CoA dehydrogenase: ACADVL (141978947), 141993733.
(2) trans-Hexadec-2-enoyl-CoA <=> (S)-3-Hydroxyhexadecanoyl-CoA. (S)-3-Hydroxyhexadecanoyl-CoA <=> trans-Hexadec-2-enoyl-CoA + H2O (R04738, EC 4.2.1.17). Catalysed by enoyl-CoA hydratase: ECHS1 (141990860); enoyl-CoA hydratase / 3-hydroxyacyl-CoA dehydrogenase / 3,2-trans-enoyl-CoA isomerase: EHHADH (141994078); enoyl-CoA hydratase / long-chain 3-hydroxyacyl-CoA dehydrogenase: HADHA (141984341).
(3) (S)-3-Hydroxyhexadecanoyl-CoA <=> 3-Oxopalmitoyl-CoA. (S)-3-Hydroxyhexadecanoyl-CoA + NAD+ <=> 3-Oxopalmitoyl-CoA + NADH + H+ (R04737, EC 1.1.1.211, 1.1.1.35). Catalysed by enoyl-CoA hydratase / 3-hydroxyacyl-CoA dehydrogenase / 3,2-trans-enoyl-CoA isomerase: EHHADH; enoyl-CoA hydratase / long-chain 3-hydroxyacyl-CoA dehydrogenase: HADHA.
(4) 3-Oxopalmitoyl-CoA <=> Tetradecanoyl-CoA + Acetyl-CoA. Tetradecanoyl-CoA + Acetyl-CoA <=> CoA + 3-Oxopalmitoyl-CoA (R03991, EC 2.3.1.16). Catalysed by acetyl-CoA acyltransferase 2: ACAA2 (141987211); acetyl-CoA acyltransferase: HADHB (141984342); acetyl-CoA acyltransferase 1: ACAA1 (141983333).
(5) Tetradecanoyl-CoA => trans-Tetradec-2-enoyl-CoA. Tetradecanoyl-CoA + FAD <=> trans-Tetradec-2-enoyl-CoA + FADH2 (R03990, EC 1.3.3.6, 1.3.8.7, 1.3.8.8, 1.3.8.9). Catalysed by acyl-CoA oxidase: ACOX3, ACOX1; acyl-CoA dehydrogenase: ACADM; long-chain-acyl-CoA dehydrogenase: ACADL; very long chain acyl-CoA dehydrogenase: ACADVL, 141993733.
(6) trans-Tetradec-2-enoyl-CoA <=> (S)-3-Hydroxytetradecanoyl-CoA. (S)-3-Hydroxytetradecanoyl-CoA <=> trans-Tetradec-2-enoyl-CoA + H2O (R04740, EC 4.2.1.17). Catalysed by enoyl-CoA hydratase: ECHS1; enoyl-CoA hydratase / 3-hydroxyacyl-CoA dehydrogenase / 3,2-trans-enoyl-CoA isomerase: EHHADH; enoyl-CoA hydratase / long-chain 3-hydroxyacyl-CoA dehydrogenase: HADHA.
(7) (S)-3-Hydroxytetradecanoyl-CoA <=> 3-Oxotetradecanoyl-CoA. (S)-3-Hydroxytetradecanoyl-CoA + NAD+ <=> 3-Oxotetradecanoyl-CoA + NADH (R04739, EC 1.1.1.211, 1.1.1.35). Catalysed by enoyl-CoA hydratase / 3-hydroxyacyl-CoA dehydrogenase / 3,2-trans-enoyl-CoA isomerase: EHHADH; enoyl-CoA hydratase / long-chain 3-hydroxyacyl-CoA dehydrogenase: HADHA.
(8) 3-Oxotetradecanoyl-CoA <=> Lauroyl-CoA + Acetyl-CoA. Lauroyl-CoA + Acetyl-CoA <=> CoA + 3-Oxotetradecanoyl-CoA (R03858, EC 2.3.1.16). Catalysed by acetyl-CoA acyltransferase 2: ACAA2; acetyl-CoA acyltransferase: HADHB; acetyl-CoA acyltransferase 1: ACAA1.
(9) Lauroyl-CoA => 2-trans-Dodecenoyl-CoA. Lauroyl-CoA + FAD <=> 2-trans-Dodecenoyl-CoA + FADH2 (R03857, EC 1.3.3.6, 1.3.8.7, 1.3.8.8). Catalysed by acyl-CoA oxidase: ACOX3, ACOX1; acyl-CoA dehydrogenase: ACADM; long-chain-acyl-CoA dehydrogenase: ACADL.
(10) 2-trans-Dodecenoyl-CoA <=> (S)-3-Hydroxydodecanoyl-CoA. (S)-3-Hydroxydodecanoyl-CoA <=> 2-trans-Dodecenoyl-CoA + H2O (R04170, EC 4.2.1.17). Catalysed by enoyl-CoA hydratase: ECHS1; enoyl-CoA hydratase / 3-hydroxyacyl-CoA dehydrogenase / 3,2-trans-enoyl-CoA isomerase: EHHADH; enoyl-CoA hydratase / long-chain 3-hydroxyacyl-CoA dehydrogenase: HADHA.
(11) (S)-3-Hydroxydodecanoyl-CoA <=> 3-Oxododecanoyl-CoA. (S)-3-Hydroxydodecanoyl-CoA + NAD+ <=> 3-Oxododecanoyl-CoA + NADH + H+ (R04741, EC 1.1.1.211, 1.1.1.35). Catalysed by enoyl-CoA hydratase / 3-hydroxyacyl-CoA dehydrogenase / 3,2-trans-enoyl-CoA isomerase: EHHADH; enoyl-CoA hydratase / long-chain 3-hydroxyacyl-CoA dehydrogenase: HADHA.
(12) 3-Oxododecanoyl-CoA <=> Decanoyl-CoA + Acetyl-CoA. Decanoyl-CoA + Acetyl-CoA <=> CoA + 3-Oxododecanoyl-CoA (R04742, EC 2.3.1.16). Catalysed by acetyl-CoA acyltransferase 2: ACAA2; acetyl-CoA acyltransferase: HADHB; acetyl-CoA acyltransferase 1: ACAA1.
(13) Decanoyl-CoA => trans-Dec-2-enoyl-CoA. Decanoyl-CoA + FAD <=> trans-Dec-2-enoyl-CoA + FADH2 (R04754, EC 1.3.3.6, 1.3.8.7, 1.3.8.8). Catalysed by acyl-CoA oxidase: ACOX3, ACOX1; acyl-CoA dehydrogenase: ACADM; long-chain-acyl-CoA dehydrogenase: ACADL.
(14) trans-Dec-2-enoyl-CoA <=> (S)-Hydroxydecanoyl-CoA. (S)-Hydroxydecanoyl-CoA <=> trans-Dec-2-enoyl-CoA + H2O (R04744, EC 4.2.1.17). Catalysed by enoyl-CoA hydratase: ECHS1; enoyl-CoA hydratase / 3-hydroxyacyl-CoA dehydrogenase / 3,2-trans-enoyl-CoA isomerase: EHHADH; enoyl-CoA hydratase / long-chain 3-hydroxyacyl-CoA dehydrogenase: HADHA.
(15) (S)-Hydroxydecanoyl-CoA <=> 3-Oxodecanoyl-CoA. (S)-Hydroxydecanoyl-CoA + NAD+ <=> 3-Oxodecanoyl-CoA + NADH + H+ (R04743, EC 1.1.1.211, 1.1.1.35). Catalysed by enoyl-CoA hydratase / 3-hydroxyacyl-CoA dehydrogenase / 3,2-trans-enoyl-CoA isomerase: EHHADH; enoyl-CoA hydratase / long-chain 3-hydroxyacyl-CoA dehydrogenase: HADHA.
(16) 3-Oxodecanoyl-CoA <=> Octanoyl-CoA + Acetyl-CoA. Octanoyl-CoA + Acetyl-CoA <=> CoA + 3-Oxodecanoyl-CoA (R03778, EC 2.3.1.16). Catalysed by acetyl-CoA acyltransferase 2: ACAA2; acetyl-CoA acyltransferase: HADHB; acetyl-CoA acyltransferase 1: ACAA1.
(17) Octanoyl-CoA => trans-Oct-2-enoyl-CoA. Octanoyl-CoA + FAD <=> trans-Oct-2-enoyl-CoA + FADH2 (R03777, EC 1.3.3.6, 1.3.8.7, 1.3.8.8). Catalysed by acyl-CoA oxidase: ACOX3, ACOX1; acyl-CoA dehydrogenase: ACADM; long-chain-acyl-CoA dehydrogenase: ACADL.
(18) trans-Oct-2-enoyl-CoA <=> (S)-3-Hydroxyoctanoyl-CoA. (S)-3-Hydroxyoctanoyl-CoA <=> trans-Oct-2-enoyl-CoA + H2O (R04746, EC 4.2.1.17). Catalysed by enoyl-CoA hydratase: ECHS1; enoyl-CoA hydratase / 3-hydroxyacyl-CoA dehydrogenase / 3,2-trans-enoyl-CoA isomerase: EHHADH; enoyl-CoA hydratase / long-chain 3-hydroxyacyl-CoA dehydrogenase: HADHA.
(19) (S)-3-Hydroxyoctanoyl-CoA <=> 3-Oxooctanoyl-CoA. (S)-3-Hydroxyoctanoyl-CoA + NAD+ <=> 3-Oxooctanoyl-CoA + NADH + H+ (R04745, EC 1.1.1.211, 1.1.1.35). Catalysed by enoyl-CoA hydratase / 3-hydroxyacyl-CoA dehydrogenase / 3,2-trans-enoyl-CoA isomerase: EHHADH; enoyl-CoA hydratase / long-chain 3-hydroxyacyl-CoA dehydrogenase: HADHA.
(20) 3-Oxooctanoyl-CoA <=> Hexanoyl-CoA + Acetyl-CoA. Hexanoyl-CoA + Acetyl-CoA <=> CoA + 3-Oxooctanoyl-CoA (R04747, EC 2.3.1.16). Catalysed by acetyl-CoA acyltransferase 2: ACAA2; acetyl-CoA acyltransferase: HADHB; acetyl-CoA acyltransferase 1: ACAA1.
(21) Hexanoyl-CoA => trans-Hex-2-enoyl-CoA. Hexanoyl-CoA + FAD <=> trans-Hex-2-enoyl-CoA + FADH2 (R04751, EC 1.3.3.6, 1.3.8.1, 1.3.8.5, 1.3.8.7, 1.3.8.8). Catalysed by acyl-CoA oxidase: ACOX3, ACOX1; butyryl-CoA dehydrogenase: ACADS (141999340); acyl-CoA dehydrogenase: ACADM; long-chain-acyl-CoA dehydrogenase: ACADL; short-chain 2-methylacyl-CoA dehydrogenase: ACADSB (141991117).
(22) trans-Hex-2-enoyl-CoA <=> (S)-Hydroxyhexanoyl-CoA. (S)-Hydroxyhexanoyl-CoA <=> trans-Hex-2-enoyl-CoA + H2O (R04749, EC 4.2.1.17). Catalysed by enoyl-CoA hydratase: ECHS1; enoyl-CoA hydratase / 3-hydroxyacyl-CoA dehydrogenase / 3,2-trans-enoyl-CoA isomerase: EHHADH; enoyl-CoA hydratase / long-chain 3-hydroxyacyl-CoA dehydrogenase: HADHA.
(23) (S)-Hydroxyhexanoyl-CoA <=> 3-Oxohexanoyl-CoA. (S)-Hydroxyhexanoyl-CoA + NAD+ <=> 3-Oxohexanoyl-CoA + NADH + H+ (R04748, EC 1.1.1.211, 1.1.1.35). Catalysed by enoyl-CoA hydratase / 3-hydroxyacyl-CoA dehydrogenase / 3,2-trans-enoyl-CoA isomerase: EHHADH; enoyl-CoA hydratase / long-chain 3-hydroxyacyl-CoA dehydrogenase: HADHA.
(24) 3-Oxohexanoyl-CoA <=> Butanoyl-CoA + Acetyl-CoA. Acetyl-CoA + Butanoyl-CoA <=> CoA + 3-Oxohexanoyl-CoA (R01177, EC 2.3.1.16, 2.3.1.9). Catalysed by acetyl-CoA C-acetyltransferase: ACAT2 (141985025), ACAT1 (141990413); acetyl-CoA acyltransferase 2: ACAA2; acetyl-CoA acyltransferase: HADHB; acetyl-CoA acyltransferase 1: ACAA1.
(25) Butanoyl-CoA => Crotonoyl-CoA. Butanoyl-CoA + FAD <=> FADH2 + Crotonoyl-CoA (R01175, EC 1.3.3.6, 1.3.8.1, 1.3.8.7). Catalysed by acyl-CoA oxidase: ACOX3, ACOX1; butyryl-CoA dehydrogenase: ACADS; acyl-CoA dehydrogenase: ACADM; short-chain 2-methylacyl-CoA dehydrogenase: ACADSB.
(26) Crotonoyl-CoA <=> (S)-3-Hydroxybutanoyl-CoA. (S)-3-Hydroxybutanoyl-CoA <=> Crotonoyl-CoA + H2O (R03026, EC 4.2.1.17). Catalysed by enoyl-CoA hydratase: ECHS1; enoyl-CoA hydratase / 3-hydroxyacyl-CoA dehydrogenase / 3,2-trans-enoyl-CoA isomerase: EHHADH; enoyl-CoA hydratase / long-chain 3-hydroxyacyl-CoA dehydrogenase: HADHA.
(27) (S)-3-Hydroxybutanoyl-CoA <=> Acetoacetyl-CoA. (S)-3-Hydroxybutanoyl-CoA + NAD+ <=> Acetoacetyl-CoA + NADH + H+ (R01975, EC 1.1.1.35). Catalysed by enoyl-CoA hydratase / 3-hydroxyacyl-CoA dehydrogenase / 3,2-trans-enoyl-CoA isomerase: EHHADH.
(28) Acetoacetyl-CoA <=> Acetyl-CoA. 2 Acetyl-CoA <=> CoA + Acetoacetyl-CoA (R00238, EC 2.3.1.16, 2.3.1.9). Catalysed by acetyl-CoA C-acetyltransferase: ACAT2, ACAT1; acetyl-CoA acyltransferase 2: ACAA2; acetyl-CoA acyltransferase: HADHB; acetyl-CoA acyltransferase 1: ACAA1.

Further reactions:
- Hexadecanoic acid <=> Palmitoyl-CoA. ATP + Hexadecanoic acid + CoA <=> AMP + Palmitoyl-CoA + Diphosphate (R01280, EC 6.2.1.3). Catalysed by long-chain-fatty-acid---CoA ligase: ACSL1 (141986588), ACSL5 (141991727), ACSL6 (141991972), ACSL4 (141993150), ACSL3 (141994005); long-chain-fatty-acid---CoA ligase: ACSBG2 (141977925), ACSBG1 (141995166).
- L-Palmitoylcarnitine => Palmitoyl-CoA. Palmitoyl-CoA + L-Carnitine <=> CoA + L-Palmitoylcarnitine (R01923, EC 2.3.1.21). Catalysed by carnitine O-palmitoyltransferase 1, liver isoform: CPT1C (141976211), CPT1A (141988773); carnitine O-palmitoyltransferase 2: 141987497, CPT2 (141992515); carnitine O-palmitoyltransferase 1, muscle isoform: CPT1B (141980987).
- Glutaryl-CoA => Crotonoyl-CoA. Glutaryl-CoA + FAD <=> FADH2 + Crotonoyl-CoA + CO2 (R02487, EC 1.3.8.6). Catalysed by glutaryl-CoA dehydrogenase: GCDH (141975367).
- cis,cis-3,6-Dodecadienoyl-CoA <=> trans,cis-Lauro-2,6-dienoyl-CoA (R04756, EC 5.3.3.8). Catalysed by enoyl-CoA hydratase / 3-hydroxyacyl-CoA dehydrogenase / 3,2-trans-enoyl-CoA isomerase: EHHADH.
- Primary alcohol <=> Aldehyde. Primary alcohol + NAD+ <=> Aldehyde + NADH + H+ (R00623, EC 1.1.1.1). Catalysed by S-(hydroxymethyl)glutathione dehydrogenase / alcohol dehydrogenase: 141986290; alcohol dehydrogenase 4: 141986289.
- Aldehyde <=> Fatty acid. Aldehyde + NAD+ + H2O <=> Fatty acid + NADH + H+ (R00631, EC 1.2.1.3). Catalysed by aldehyde dehydrogenase (NAD+): ALDH16A1 (141976676), ALDH2 (141999173), ALDH3A2 (142000448); aldehyde dehydrogenase family 9 member A1: ALDH9A1 (141992182); aldehyde dehydrogenase family 7 member A1: ALDH7A1 (141987586).
- Fatty acid => omega-Hydroxy fatty acid. Fatty acid + Oxygen + [Reduced NADPH---hemoprotein reductase] <=> omega-Hydroxy fatty acid + [Oxidized NADPH---hemoprotein reductase] + H2O (R01348, EC 1.14.14.80). Catalysed by long-chain fatty acid omega-monooxygenase: 141986330.

Modules complete in this genome:
- beta-Oxidation, acyl-CoA synthesis (M00086)
- beta-Oxidation (M00087)
